S-adenosyl-L-methionine biosynthesis in Nocardiopsis metallicus

Class: Amino-acid biosynthesis. Proteins placed by automatic annotation (unreviewed entries).

Sub-pathway: S-adenosyl-L-methionine from L-methionine
Step 1 of 1: methionine adenosyltransferase (EC 2.5.1.6). Genes: metK (HNR07_002837, A0A840W427)
  L-methionine + ATP + H2O = S-adenosyl-L-methionine + phosphate + diphosphate [RHEA:21080]
